Cellular respiration > oxidative phosphorylation > NADH dehydrogenase complex > non-core modules > component P1
Glycine max, MapMan bin assignment (PLAZA 5.0)

Identifier: 2.4.1.4.8
Parent bin: Cellular respiration > oxidative phosphorylation > NADH dehydrogenase complex > non-core modules

Genes assigned to this bin (2):
- LOC100798702 (uncharacterized LOC100798702)
- LOC100527551 (uncharacterized LOC100527551)
